KDO(2)-lipid A biosynthesis in Sinorhizobium saheli

Class: Glycolipid biosynthesis. Proteins placed by automatic annotation (unreviewed entries).

Other members. Genes: acpP (ATB98_17090, A0A178YAZ7), ATB98_04235 (A0A178YG21)
